EMBL GEMs Paenibacillus chitinolyticus NBRC 15660: Carbohydrates and related molecules
Organism: Paenibacillus chitinolyticus NBRC 15660
8 reactions and 10 genes.
The model file names no subsystems; reactions are grouped by the subsystem or pathway that their identifiers have in BiGG, VMH, KEGG or MetaCyc, so a group may be only a fragment of its pathway.

reaction | equation | compartment | EC | gene rule | PMID
ALDD3: Aldehyde dehydrogenase  propanal  NAD | H2O + Nicotinamide adenine dinucleotide + Propanal -> 2 H+ + Nicotinamide adenine dinucleotide - reduced + Propionate (n-C3:0) | cytosol | - | PC41400_RS18010 [WP_042226590_1] or PC41400_RS12445 [WP_042228252_1] | -
ALDD31_1: Aldehyde dehydrogenase  aminoacetaldehyde  NAD | H2O + Nicotinamide adenine dinucleotide + Aminoacetaldehyde -> Glycine + H+ + Nicotinamide adenine dinucleotide - reduced | cytosol | - | PC41400_RS18010 [WP_042226590_1] or PC41400_RS12445 [WP_042228252_1] | -
ALDD6: Aldehyde dehydrogenase  hexanal  NAD | H2O + Nicotinamide adenine dinucleotide + Hexanal -> 2 H+ + Hexanoate (n-C6:0) + Nicotinamide adenine dinucleotide - reduced | cytosol | 1.2.1.3, 1.2.1.36, 1.2.1.48 | PC41400_RS18010 [WP_042226590_1] or PC41400_RS12445 [WP_042228252_1] | -
ARABRr: Arabinose reductase | L-Arabinose + H+ + Nicotinamide adenine dinucleotide phosphate - reduced <-> Nicotinamide adenine dinucleotide phosphate + L Arabinitol | cytosol | 1.1.1.2, 1.1.1.21 | PC41400_RS15740 [WP_042225815_1] or PC41400_RS10450 [WP_042230745_1] | -
GNKr: Gluconokinase | ATP + D Gluconate -> 6-Phospho-D-gluconate + ADP + H+ | cytosol | 2.7.1.12 | gntK [WP_042227325_1] | -
MLTG6: Maltodextrin glucosidase  dextrin | 2 H2O + Dextrin -> 2 D-Glucose | cytosol | - | WP_042228310.1 | -
S6PG: Salicin 6 phosphate glucohydrolase | H2O + Salicin 6-phosphate -> D-Glucose 6-phosphate + 2 Hydroxymethyl phenol | cytosol | 3.2.1.86 | PC41400_RS27540 [WP_042234880_1] | -
SUCD5_BS: Succinate dehydrogenase | Flavin adenine dinucleotide reduced [cytosol] + 2 H+ [extracellular space] + Menaquinone 7 [cytosol] -> Flavin adenine dinucleotide oxidized [cytosol] + 2 H+ [cytosol] + Menaquinol 7 [cytosol] | several | - | sdhB [WP_042233411_1] and sdhA [WP_042233413_1] and PC41400_RS25280 [WP_042233415_1] | -

Genes: PC41400_RS18010, PC41400_RS12445, PC41400_RS15740, PC41400_RS10450, gntK, WP_042228310.1, PC41400_RS27540, sdhB, sdhA, PC41400_RS25280